Organism: Nitratireductor mangrovi. Proteins placed by automatic annotation (unreviewed entries).

Member: ureidoglycolate lyase (EC 4.3.2.3). Genes: allA (FQ775_14070, A0A5B8L0E5)
  (S)-ureidoglycolate = urea + glyoxylate [RHEA:11304]

Pathway: (S)-allantoin degradation (nitrogen metabolism) in Nitratireductor mangrovi.
